N(7)-methylguanine-tRNA biosynthesis in Actinocrispum wychmicini

Class: tRNA modification. Proteins placed by automatic annotation (unreviewed entries).

Member: tRNA (guanine(46)-N(7))-methyltransferase (EC 2.1.1.33). Genes: trmB (EV192_101529, A0A4R2JZF5)
  guanosine(46) in tRNA + S-adenosyl-L-methionine = N(7)-methylguanosine(46) in tRNA + S-adenosyl-L-homocysteine [RHEA:42708]
